Organism: Candidatus Brocadia pituitae, genome GCA_017347445.1 (Planctomycetota); 6 of 9 orthologous groups of one pathway present.

- FolE, GTP cyclohydrolase I (COG0302; EC 3.5.4.16): BPIT_30520 (BBO18760.1, 187 aa)
- PhoA, Alkaline phosphatase (COG1785; EC 3.1.3.1): BPIT_19040 (BBO17612.1, 1739 aa)
- FolK, 7,8-dihydro-6-hydroxymethylpterin-pyrophosphokinase (COG0801; EC 2.7.6.3): BPIT_25780 (BBO18286.1, 159 aa)
- FolP, Dihydropteroate synthase (COG0294; EC 2.5.1.15): BPIT_17240 (BBO17432.1, 308 aa)
- FolC, Folylpolyglutamate synthase/Dihydrofolate synthase (COG0285; EC 6.3.2.12;EC 6.3.2.17): BPIT_25960 (BBO18304.1, 455 aa)
- FolA, Dihydrofolate reductase (COG0262; EC 1.5.1.3): BPIT_19700 (BBO17678.1, 124 aa)
Not found in this genome: FolE2 (COG1469), NIF3 (COG0327), FolB (COG1539)

Pathway or system: Folate biosynthesis.
